Organism: Petunia axillaris
Source: MapMan bin assignment (PLAZA 5.0)

Subgroup 1 (85):
Peaxi162Scf00116g00022, Peaxi162Scf00271g00062, Peaxi162Scf00463g10017, Peaxi162Scf00015g00067, Peaxi162Scf00021g00069, Peaxi162Scf00078g00181, Peaxi162Scf00024g00272, Peaxi162Scf00382g00051, Peaxi162Scf00017g03011, Peaxi162Scf00424g00042, Peaxi162Scf00207g01542, Peaxi162Scf01269g00017, Peaxi162Scf01099g00011, Peaxi162Scf00016g00183, Peaxi162Scf00003g01526, Peaxi162Scf00271g00057, Peaxi162Scf00450g00513, Peaxi162Scf00042g00041, Peaxi162Scf00134g00033, Peaxi162Scf00078g00195, Peaxi162Scf00038g02229, Peaxi162Scf00461g00112, Peaxi162Scf00074g00125, Peaxi162Scf00468g00052, Peaxi162Scf00030g00022,
Peaxi162Scf00845g00023, Peaxi162Scf00690g00052, Peaxi162Scf00102g00814, Peaxi162Scf00199g00056, Peaxi162Scf00059g00101, Peaxi162Scf00334g00123, Peaxi162Scf00390g10026, Peaxi162Scf01560g00009, Peaxi162Scf01066g00013, Peaxi162Scf00332g00325, Peaxi162Scf00260g00062, Peaxi162Scf00946g00063, Peaxi162Scf00946g00053, Peaxi162Scf00024g00291, Peaxi162Scf00235g00064, Peaxi162Scf00382g00043, Peaxi162Scf00030g00410, Peaxi162Scf00243g00102, Peaxi162Scf00332g00746, Peaxi162Scf01333g10014, Peaxi162Scf00167g00082, Peaxi162Scf00079g02119, Peaxi162Scf00031g00042, Peaxi162Scf00025g03116, Peaxi162Scf00073g01424,
Peaxi162Scf00349g00034, Peaxi162Scf00078g00211, Peaxi162Scf00475g00053, Peaxi162Scf00166g00107, Peaxi162Scf00078g00231, Peaxi162Scf00569g00053, Peaxi162Scf00102g01717, Peaxi162Scf00461g00116, Peaxi162Scf00128g10022, Peaxi162Scf00249g00718, Peaxi162Scf00152g00009, Peaxi162Scf00167g00083, Peaxi162Scf00613g00022, Peaxi162Scf00145g00045, Peaxi162Scf00243g00151, Peaxi162Scf00001g00352, Peaxi162Scf00618g00058, Peaxi162Scf00065g01120, Peaxi162Scf00629g00021, Peaxi162Scf00135g01433, Peaxi162Scf00031g00144, Peaxi162Scf00430g00311, Peaxi162Scf00314g00628, Peaxi162Scf00167g00084, Peaxi162Scf00271g00061,
Peaxi162Scf00271g00053, Peaxi162Scf01012g00013, Peaxi162Scf00024g00271, Peaxi162Scf00207g00528, Peaxi162Scf00003g04743, Peaxi162Scf00475g00061, Peaxi162Scf01353g00002, Peaxi162Scf01294g00031, Peaxi162Scf00120g00012, Peaxi162Scf00904g00035

Subgroup 2 (54):
Peaxi162Scf00078g00043, Peaxi162Scf00882g00021, Peaxi162Scf00102g01437, Peaxi162Scf00001g00104, Peaxi162Scf00547g00104, Peaxi162Scf00377g00087, Peaxi162Scf00160g00148, Peaxi162Scf00648g00024, Peaxi162Scf00207g01212, Peaxi162Scf00648g00222, Peaxi162Scf00041g00061, Peaxi162Scf00102g01713, Peaxi162Scf01052g00017, Peaxi162Scf01204g00015, Peaxi162Scf00398g10011, Peaxi162Scf00284g00033, Peaxi162Scf01149g00023, Peaxi162Scf00132g00057, Peaxi162Scf00163g00011, Peaxi162Scf00038g00833, Peaxi162Scf00264g00088, Peaxi162Scf00000g00441, Peaxi162Scf00301g00122, Peaxi162Scf00484g00001, Peaxi162Scf00422g00012,
Peaxi162Scf00189g00141, Peaxi162Scf01184g00142, Peaxi162Scf00716g00032, Peaxi162Scf00001g00582, Peaxi162Scf00074g00101, Peaxi162Scf00054g00211, Peaxi162Scf00227g00048, Peaxi162Scf00033g00121, Peaxi162Scf00665g00022, Peaxi162Scf00068g00172, Peaxi162Scf00102g01420, Peaxi162Scf00078g00038, Peaxi162Scf00648g00119, Peaxi162Scf00547g00042, Peaxi162Scf00119g00067, Peaxi162Scf00928g00112, Peaxi162Scf00648g10016, Peaxi162Scf00744g00036, Peaxi162Scf00047g00524, Peaxi162Scf00549g10014, Peaxi162Scf00648g00023, Peaxi162Scf02133g00004, Peaxi162Scf00365g00043, Peaxi162Scf00648g10013, Peaxi162Scf00403g00041,
Peaxi162Scf00078g00042, Peaxi162Scf00557g00051, Peaxi162Scf00071g00172, Peaxi162Scf00714g00620

Subgroup 3 (26):
Peaxi162Scf00005g00506, Peaxi162Scf00038g00723, Peaxi162Scf00038g02140, Peaxi162Scf00072g00229, Peaxi162Scf00075g00811, Peaxi162Scf00085g02316, Peaxi162Scf00096g01849, Peaxi162Scf00177g00109, Peaxi162Scf00185g00827, Peaxi162Scf00196g00322, Peaxi162Scf00207g00340, Peaxi162Scf00231g00729, Peaxi162Scf00267g01022, Peaxi162Scf00296g00111, Peaxi162Scf00314g01041, Peaxi162Scf00327g00008, Peaxi162Scf00389g00028, Peaxi162Scf00456g00017, Peaxi162Scf00472g00069, Peaxi162Scf00549g00114, Peaxi162Scf00647g00049, Peaxi162Scf00685g00012, Peaxi162Scf01024g00326, Peaxi162Scf01142g00028, Peaxi162Scf01161g00121,
Peaxi162Scf02748g00006

Subgroup 4 (1):
Peaxi162Scf00068g00224

Subgroup 5 (5):
Peaxi162Scf00652g10013, Peaxi162Scf00086g00063, Peaxi162Scf00380g00041, Peaxi162Scf00207g00109, Peaxi162Scf01464g00006

MapMan bin: RNA biosynthesis > transcriptional regulation > AP2/ERF  transcription factor superfamily
Identifier: 15.5.7
Parent bin: RNA biosynthesis > transcriptional regulation
Child terms with annotated genes: RNA biosynthesis > transcriptional regulation > AP2/ERF  transcription factor superfamily > transcription factor (ERF) (85); RNA biosynthesis > transcriptional regulation > AP2/ERF  transcription factor superfamily > transcription factor (DREB) (54); RNA biosynthesis > transcriptional regulation > AP2/ERF  transcription factor superfamily > transcription factor (AP2) (26); RNA biosynthesis > transcriptional regulation > AP2/ERF  transcription factor superfamily > transcription factor (APD1) (1); RNA biosynthesis > transcriptional regulation > AP2/ERF  transcription factor superfamily > transcription factor (AP2-RAV) (5)
